Pathway: Inositol phosphate metabolism - Sugiyamaella lignohabitans
KEGG pathway slb00562
Organism: Sugiyamaella lignohabitans (Eukaryotes > Fungi > Ascomycetes > Dipodascomycetes)
Projected from a reference pathway through KEGG orthologs, so not all of it need apply to this organism.
Class: Metabolism > Carbohydrate metabolism

Inositol phosphate metabolism, PI=> PIP2 => Ins(1,4,5)P3 => Ins(1,3,4,5)P4 (module M00130, partly present):
Step 1: 1-Phosphatidyl-D-myo-inositol => 1-Phosphatidyl-1D-myo-inositol 4-phosphate. ATP + 1-Phosphatidyl-D-myo-inositol <=> ADP + 1-Phosphatidyl-1D-myo-inositol 4-phosphate (R03361, EC 2.7.1.67). Catalysed by phosphatidylinositol 4-kinase A: STT4 (AWJ20_2342); phosphatidylinositol 4-kinase type 2: LSB6 (AWJ20_1768); phosphatidylinositol 4-kinase B: PIK1 (AWJ20_1072).
Step 2: 1-Phosphatidyl-1D-myo-inositol 4-phosphate => 1-Phosphatidyl-D-myo-inositol 4,5-bisphosphate. ATP + 1-Phosphatidyl-1D-myo-inositol 4-phosphate <=> ADP + 1-Phosphatidyl-D-myo-inositol 4,5-bisphosphate (R03469, EC 2.7.1.68). Catalysed by 1-phosphatidylinositol-4-phosphate 5-kinase: MSS4 (AWJ20_1965), MSS4 (AWJ20_3906), MSS4 (AWJ20_4025), MSS4 (AWJ20_4033), MSS4 (AWJ20_4034), MSS4 (AWJ20_4041), MSS4 (AWJ20_4048), MSS4 (AWJ20_4054), MSS4 (AWJ20_4086), AWJ20_4734, MSS4 (AWJ20_4855), MSS4 (AWJ20_4968), MSS4 (AWJ20_4991), MSS4 (AWJ20_5041), AWJ20_595, AWJ20_632, MSS4 (AWJ20_69), MSS4 (AWJ20_693), AWJ20_759, MSS4 (AWJ20_779), MSS4 (AWJ20_807), MSS4 (AWJ20_817), MSS4 (AWJ20_868), MSS4 (AWJ20_869), MSS4 (AWJ20_874), MSS4 (AWJ20_883), MSS4 (AWJ20_899), MSS4 (AWJ20_931).
Step 3: 1-Phosphatidyl-D-myo-inositol 4,5-bisphosphate => D-myo-Inositol 1,4,5-trisphosphate. 1-Phosphatidyl-D-myo-inositol 4,5-bisphosphate + H2O <=> D-myo-Inositol 1,4,5-trisphosphate + 1,2-Diacyl-sn-glycerol (R03435, EC 3.1.4.11). Catalysed by phosphatidylinositol phospholipase C, delta: PLC1 (AWJ20_1237).
Step 4: D-myo-Inositol 1,4,5-trisphosphate => 1D-myo-Inositol 1,3,4,5-tetrakisphosphate. Reaction R03433. No gene is listed for this step.

Further reactions:
1D-myo-Inositol 3-phosphate => myo-Inositol. 1D-myo-Inositol 3-phosphate + H2O <=> myo-Inositol + Orthophosphate (R01187, EC 3.1.3.25). Catalysed by myo-inositol-1(or 4)-monophosphatase: INM2 (AWJ20_1305).
1D-myo-Inositol 1,3,4,6-tetrakisphosphate => 1D-myo-Inositol 1,3,4,5,6-pentakisphosphate. ATP + 1D-myo-Inositol 1,3,4,6-tetrakisphosphate <=> ADP + 1D-myo-Inositol 1,3,4,5,6-pentakisphosphate (R03478, EC 2.7.1.140). Catalysed by inositol-polyphosphate multikinase: ARG82 (AWJ20_3593).
1D-myo-Inositol 1,3,4,5,6-pentakisphosphate => Phytic acid. Phytic acid + ADP <=> 1D-myo-Inositol 1,3,4,5,6-pentakisphosphate + ATP (R05202, EC 2.7.1.158). Catalysed by inositol-pentakisphosphate 2-kinase: AWJ20_466.
1-Phosphatidyl-D-myo-inositol => Inositol 1-phosphate. 1-Phosphatidyl-D-myo-inositol + H2O <=> Inositol 1-phosphate + 1,2-Diacyl-sn-glycerol (R03332, EC 3.1.4.11, 4.6.1.13). Catalysed by 1-phosphatidylinositol phosphodiesterase: AWJ20_1356, PLC2 (AWJ20_281); phosphatidylinositol phospholipase C, delta: PLC1.
Inositol 1-phosphate => myo-Inositol. Inositol 1-phosphate + H2O <=> myo-Inositol + Orthophosphate (R01185, EC 3.1.3.25). Catalysed by myo-inositol-1(or 4)-monophosphatase: INM2.
3-Oxopropanoate => Acetyl-CoA. 3-Oxopropanoate + CoA + NAD+ <=> Acetyl-CoA + CO2 + NADH + H+ (R00705, EC 1.2.1.18, 1.2.1.27). Catalysed by malonate-semialdehyde dehydrogenase (acetylating) / methylmalonate-semialdehyde dehydrogenase: ALD4 (AWJ20_516).
3-Oxopropanoate => Acetyl-CoA. 3-Oxopropanoate + CoA + NADP+ <=> Acetyl-CoA + CO2 + NADPH + H+ (R00706, EC 1.2.1.18). Catalysed by malonate-semialdehyde dehydrogenase (acetylating) / methylmalonate-semialdehyde dehydrogenase: ALD4.
Glycerone phosphate => D-Glyceraldehyde 3-phosphate. D-Glyceraldehyde 3-phosphate <=> Glycerone phosphate (R01015, EC 5.3.1.1). Catalysed by triosephosphate isomerase (TIM): TPI1 (AWJ20_781).
1-Phosphatidyl-D-myo-inositol => 1-Phosphatidyl-1D-myo-inositol 3-phosphate. ATP + 1-Phosphatidyl-D-myo-inositol <=> ADP + 1-Phosphatidyl-1D-myo-inositol 3-phosphate (R03362, EC 2.7.1.137). Catalysed by phosphatidylinositol 3-kinase: VPS34 (AWJ20_4460).
1-Phosphatidyl-1D-myo-inositol 3-phosphate => 1-Phosphatidyl-D-myo-inositol. 1-Phosphatidyl-1D-myo-inositol 3-phosphate + H2O <=> 1-Phosphatidyl-D-myo-inositol + Orthophosphate (R03363, EC 3.1.3.67). Catalysed by phosphatidylinositol-3,4,5-trisphosphate 3-phosphatase and dual-specificity protein phosphatase PTEN: TEP1 (AWJ20_1647).
Phosphatidylinositol-3,4,5-trisphosphate => 1-Phosphatidyl-D-myo-inositol 4,5-bisphosphate. Phosphatidylinositol-3,4,5-trisphosphate + H2O <=> 1-Phosphatidyl-D-myo-inositol 4,5-bisphosphate + Orthophosphate (R04513, EC 3.1.3.67). Catalysed by phosphatidylinositol-3,4,5-trisphosphate 3-phosphatase and dual-specificity protein phosphatase PTEN: TEP1.
1-Phosphatidyl-D-myo-inositol 4,5-bisphosphate => 1-Phosphatidyl-1D-myo-inositol 4-phosphate. 1-Phosphatidyl-D-myo-inositol 4,5-bisphosphate + H2O <=> 1-Phosphatidyl-1D-myo-inositol 4-phosphate + Orthophosphate (R04404, EC 3.1.3.36). Catalysed by synaptojanin: INP53 (AWJ20_3207).
1-Phosphatidyl-1D-myo-inositol 3-phosphate => 1-Phosphatidyl-1D-myo-inositol 3,5-bisphosphate. ATP + 1-Phosphatidyl-1D-myo-inositol 3-phosphate <=> ADP + 1-Phosphatidyl-1D-myo-inositol 3,5-bisphosphate (R05802, EC 2.7.1.150). Catalysed by 1-phosphatidylinositol-3-phosphate 5-kinase: FAB1 (AWJ20_3164).
1-Phosphatidyl-1D-myo-inositol 3,5-bisphosphate => 1-Phosphatidyl-1D-myo-inositol 5-phosphate. 1-Phosphatidyl-1D-myo-inositol 3,5-bisphosphate + H2O <=> 1-Phosphatidyl-1D-myo-inositol 5-phosphate + Orthophosphate (R10928, EC 3.1.3.95). Catalysed by myotubularin-related protein 6/7/8: YMR1 (AWJ20_4565).
Phosphatidylinositol-3,4,5-trisphosphate => 1-Phosphatidyl-1D-myo-inositol 3,4-bisphosphate. Phosphatidylinositol-3,4,5-trisphosphate + H2O <=> 1-Phosphatidyl-1D-myo-inositol 3,4-bisphosphate + Orthophosphate (R09827, EC 3.1.3.36). Catalysed by synaptojanin: INP53.
1-Phosphatidyl-1D-myo-inositol 3,5-bisphosphate => 1-Phosphatidyl-1D-myo-inositol 3-phosphate. 1-Phosphatidyl-1D-myo-inositol 3,5-bisphosphate + H2O <=> 1-Phosphatidyl-1D-myo-inositol 3-phosphate + Orthophosphate (R12124, EC 3.1.3.-). Catalysed by phosphatidylinositol 3,5-bisphosphate 5-phosphatase: FIG4 (AWJ20_3660).
1-Phosphatidyl-1D-myo-inositol 4-phosphate => 1-Phosphatidyl-D-myo-inositol. 1-Phosphatidyl-1D-myo-inositol 4-phosphate + H2O <=> 1-Phosphatidyl-D-myo-inositol + Orthophosphate (R11680, EC 3.1.3.-). Catalysed by phosphatidylinositol 4-phosphatase: SAC1 (AWJ20_3673).
myo-Inositol 4-phosphate => myo-Inositol. myo-Inositol 4-phosphate + H2O <=> myo-Inositol + Orthophosphate (R01186, EC 3.1.3.25). Catalysed by myo-inositol-1(or 4)-monophosphatase: INM2.
D-myo-Inositol 1,4,5-trisphosphate => 1D-myo-Inositol 1,4,5,6-tetrakisphosphate. ATP + D-myo-Inositol 1,4,5-trisphosphate <=> ADP + 1D-myo-Inositol 1,4,5,6-tetrakisphosphate (R05800, EC 2.7.1.151). Catalysed by inositol-polyphosphate multikinase: ARG82.
1D-myo-Inositol 1,4,5,6-tetrakisphosphate => 1D-myo-Inositol 1,3,4,5,6-pentakisphosphate. ATP + 1D-myo-Inositol 1,4,5,6-tetrakisphosphate <=> ADP + 1D-myo-Inositol 1,3,4,5,6-pentakisphosphate (R05801, EC 2.7.1.151). Catalysed by inositol-polyphosphate multikinase: ARG82.
Phytic acid => 1-Diphosinositol pentakisphosphate. ATP + Phytic acid <=> ADP + 1-Diphosinositol pentakisphosphate (R05799, EC 2.7.4.24). Catalysed by inositol-hexakisphosphate/diphosphoinositol-pentakisphosphate 1-kinase: VIP1 (AWJ20_853).
5-PP-InsP5 => 1D-myo-Inositol 1,5-bis(diphosphate) 2,3,4,6-tetrakisphosphate. ATP + 5-PP-InsP5 <=> ADP + 1D-myo-Inositol 1,5-bis(diphosphate) 2,3,4,6-tetrakisphosphate (R08964, EC 2.7.4.24). Catalysed by inositol-hexakisphosphate/diphosphoinositol-pentakisphosphate 1-kinase: VIP1.
D-Glucose 6-phosphate <=> 1D-myo-Inositol 3-phosphate (R07324, EC 5.5.1.4). Catalysed by myo-inositol-1-phosphate synthase: INO1 (AWJ20_3755).

Compounds on the reference map, across all species:
Acetyl-CoA; D-Glucose 6-phosphate; Glycerone phosphate; D-Glyceraldehyde 3-phosphate; myo-Inositol; D-Glucuronate; 3-Oxopropanoate; D-Tagaturonate; 1,2-Diacyl-sn-glycerol; 2,4,6/3,5-Pentahydroxycyclohexanone; Inositol 1-phosphate; 1-Phosphatidyl-D-myo-inositol; Phytic acid; 1D-myo-Inositol 1,4-bisphosphate; 1D-myo-Inositol 1,3,4-trisphosphate; D-myo-Inositol 1,4,5-trisphosphate; 1D-myo-Inositol 1,3,4,5-tetrakisphosphate; 1-Phosphatidyl-1D-myo-inositol 4-phosphate; 1D-myo-Inositol 1,3,4,5,6-pentakisphosphate; myo-Inositol 4-phosphate; D-Bornesitol; L-Bornesitol; 1D-myo-Inositol 3-phosphate; D-myo-Inositol 1,3-bisphosphate; D-myo-Inositol 3,4-bisphosphate; 3D-3,5/4-Trihydroxycyclohexane-1,2-dione; 1D-myo-Inositol 1,3,4,6-tetrakisphosphate; 1D-myo-Inositol 3,4,5,6-tetrakisphosphate; 1-Phosphatidyl-1D-myo-inositol 3-phosphate; D-myo-Inositol 1,2,4,5,6-pentakisphosphate; Inositol 1,2,3,5,6-pentakisphosphate; 1-Phosphatidyl-D-myo-inositol 4,5-bisphosphate; Phosphatidylinositol-3,4,5-trisphosphate; scyllo-Inositol; 2-Deoxy-5-keto-D-gluconic acid; 2-Deoxy-5-keto-D-gluconic acid 6-phosphate; 1-Phosphatidyl-1D-myo-inositol 3,4-bisphosphate; 1D-myo-Inositol 1,4,5,6-tetrakisphosphate; 1-Phosphatidyl-1D-myo-inositol 3,5-bisphosphate; 1-Phosphatidyl-1D-myo-inositol 5-phosphate; 5-Deoxy-D-glucuronate; CDP-1L-myo-inositol; Bis(1L-myo-inositol)-3,1'-phosphate 1-phosphate; 1D-chiro-Inositol; 1-Keto-D-chiro-inositol; 3-Dehydro-scyllo-inosose; 5-Dehydro-L-gluconate

Related pathways:
Glycolysis / Gluconeogenesis; Citrate cycle (TCA cycle); Pentose and glucuronate interconversions; Glycerophospholipid metabolism
